Pyridoxal 5'-phosphate salvage in Amycolatopsis suaedae

Class: Cofactor metabolism. Proteins placed by automatic annotation (unreviewed entries).

Sub-pathway: pyridoxal 5'-phosphate from pyridoxine 5'-phosphate
Step 1 of 1: pyridoxal 5'-phosphate synthase (EC 1.4.3.5). Genes: pdxH (EWH70_12620, A0A4Q7J8Q2)
  pyridoxine 5'-phosphate + O2 = pyridoxal 5'-phosphate + H2O2 [RHEA:15149]
  pyridoxamine 5'-phosphate + O2 + H2O = pyridoxal 5'-phosphate + H2O2 + NH4(+) [RHEA:15817]
